Organism: Deinococcus grandis. Proteins placed by automatic annotation (unreviewed entries).

Sub-pathway: L-alanine and anthranilate from L-kynurenine
Step 1 of 1: kynureninase (EC 3.7.1.3). Genes: kynU (DEIGR_200022, A0A100HM46)
  L-kynurenine + H2O = anthranilate + L-alanine + H(+) [RHEA:16813]
  3-hydroxy-L-kynurenine + H2O = 3-hydroxyanthranilate + L-alanine + H(+) [RHEA:25143]

Pathway: L-kynurenine degradation (amino-acid degradation) in Deinococcus grandis.
